Organism: Brucella canis ATCC 23365. Proteins placed by automatic annotation (unreviewed entries).

Member: apolipoprotein N-acyltransferase (EC 2.3.1.269). Genes: lnt (BCAN_A2200, A9M9Y7)
  N-terminal S-1,2-diacyl-sn-glyceryl-L-cysteinyl-[lipoprotein] + a glycerophospholipid = N-acyl-S-1,2-diacyl-sn-glyceryl-L-cysteinyl-[lipoprotein] + a 2-acyl-sn-glycero-3-phospholipid + H(+) [RHEA:48228]

Pathway: lipoprotein biosynthesis (N-acyl transfer) (protein modification) in Brucella canis ATCC 23365.
